Glycine biosynthesis in Cohnella xylanilytica

Class: Amino-acid biosynthesis. Proteins placed by automatic annotation (unreviewed entries).

Sub-pathway: glycine from L-serine
Step 1 of 1: glycine hydroxymethyltransferase (EC 2.1.2.1). Genes: glyA (H7B90_11770, A0A841TYM7)
  (6R)-5,10-methylene-5,6,7,8-tetrahydrofolate + glycine + H2O = (6S)-5,6,7,8-tetrahydrofolate + L-serine [RHEA:15481]
